Pathway: Glyoxylate and dicarboxylate metabolism - Rhizobium bangladeshense
KEGG pathway rban00630
Organism: Rhizobium bangladeshense (Prokaryotes > Bacteria > Alphaproteobacteria > Rhizobium)
Genes are placed on KEGG's reference pathway by orthology. The organism may not use every step.
Class: Metabolism > Carbohydrate metabolism

[Glyoxylate cycle (module M00012, complete in this genome)]
1) Acetyl-CoA + Oxaloacetate <=> Citrate. Citrate + CoA <=> Acetyl-CoA + H2O + Oxaloacetate (R00351, EC 2.3.3.1). Catalysed by citrate synthase: gltA (J2J98_09970), J2J98_10895, J2J98_10900.
2) Citrate <=> cis-Aconitate. Citrate <=> cis-Aconitate + H2O (R01325, EC 4.2.1.3). Catalysed by aconitate hydratase: acnA (J2J98_20065).
3) cis-Aconitate <=> Isocitrate. Isocitrate <=> cis-Aconitate + H2O (R01900, EC 4.2.1.3). Catalysed by aconitate hydratase: acnA.
4) Isocitrate => Glyoxylate. Isocitrate <=> Succinate + Glyoxylate (R00479, EC 4.1.3.1). Catalysed by isocitrate/methylisocitrate lyase: aceA (J2J98_03565).
5) Acetyl-CoA + Glyoxylate <=> (S)-Malate. (S)-Malate + CoA <=> Acetyl-CoA + H2O + Glyoxylate (R00472, EC 2.3.3.9). Catalysed by malate synthase: J2J98_00265.
6) (S)-Malate <=> Oxaloacetate. (S)-Malate + NAD+ <=> Oxaloacetate + NADH + H+ (R00342, EC 1.1.1.37). Catalysed by malate dehydrogenase: mdh (J2J98_19810).

[Propanoyl-CoA metabolism, propanoyl-CoA => succinyl-CoA (module M00741, complete in this genome)]
1) Propanoyl-CoA => (S)-Methylmalonyl-CoA. ATP + Propanoyl-CoA + HCO3- <=> ADP + Orthophosphate + (S)-Methylmalonyl-CoA (R01859, EC 6.4.1.3). Catalysed by propionyl-CoA carboxylase alpha subunit: J2J98_11175; propionyl-CoA carboxylase beta subunit: J2J98_11205; acetyl-CoA/propionyl-CoA/long-chain acyl-CoA carboxylase, biotin carboxylase, biotin carboxyl carrier protein: J2J98_27345.
2) (S)-Methylmalonyl-CoA => (R)-Methylmalonyl-CoA. (R)-Methylmalonyl-CoA <=> (S)-Methylmalonyl-CoA (R02765, EC 5.1.99.1). Catalysed by methylmalonyl-CoA/ethylmalonyl-CoA epimerase: mce (J2J98_08060).
3) (R)-Methylmalonyl-CoA <=> Succinyl-CoA (R00833, EC 5.4.99.2). Catalysed by methylmalonyl-CoA mutase: scpA (J2J98_29275).

[Further reactions]
* Acetyl-CoA => Acetoacetyl-CoA. 2 Acetyl-CoA <=> CoA + Acetoacetyl-CoA (R00238, EC 2.3.1.9). Catalysed by acetyl-CoA C-acetyltransferase: J2J98_02710, J2J98_20435, J2J98_22160, J2J98_28080.
* Acetoacetyl-CoA => (R)-3-Hydroxybutanoyl-CoA. (R)-3-Hydroxybutanoyl-CoA + NADP+ <=> Acetoacetyl-CoA + NADPH + H+ (R01977, EC 1.1.1.36). Catalysed by acetoacetyl-CoA reductase: J2J98_20440.
* (2S)-Ethylmalonyl-CoA <=> (2R)-Ethylmalonyl-CoA (R09979, EC 5.1.99.1). Catalysed by methylmalonyl-CoA/ethylmalonyl-CoA epimerase: mce.
* 2-Phosphoglycolate => Glycolate. 2-Phosphoglycolate + H2O <=> Glycolate + Orthophosphate (R01334, EC 3.1.3.18). Catalysed by phosphoglycolate phosphatase: J2J98_04145, J2J98_11220, J2J98_11925.
* Glycolate + Oxygen <=> Glyoxylate + Hydrogen peroxide (R00475, EC 1.1.3.15). Catalysed by glycolate dehydrogenase FAD-linked subunit: J2J98_03960; glycolate dehydrogenase FAD-binding subunit: glcE (J2J98_03965); glycolate dehydrogenase iron-sulfur subunit: glcF (J2J98_03970).
* Glycine => L-Serine. 5,10-Methylenetetrahydrofolate + Glycine + H2O <=> Tetrahydrofolate + L-Serine (R00945, EC 2.1.2.1). Catalysed by glycine hydroxymethyltransferase: J2J98_07520.
* Hydroxypyruvate => D-Glycerate. D-Glycerate + NAD+ <=> Hydroxypyruvate + NADH + H+ (R01388, EC 1.1.1.26, 1.1.1.81). Catalysed by glyoxylate reductase: J2J98_00705; glyoxylate/hydroxypyruvate reductase: J2J98_00910, J2J98_23275.
* Hydroxypyruvate => D-Glycerate. D-Glycerate + NADP+ <=> Hydroxypyruvate + NADPH + H+ (R01392, EC 1.1.1.79, 1.1.1.81). Catalysed by glyoxylate/hydroxypyruvate reductase: J2J98_00910, J2J98_23275.
* Glycine => Ammonia. Glycine + Tetrahydrofolate + NAD+ <=> 5,10-Methylenetetrahydrofolate + Ammonia + CO2 + NADH + H+ (R01221, EC 1.4.1.27). Catalysed by glycine cleavage system P protein (glycine dehydrogenase): gcvP (J2J98_11260); dihydrolipoyl dehydrogenase: lpdA (J2J98_10030), J2J98_19765, lpdA (J2J98_28105); glycine cleavage system T protein (aminomethyltransferase): gcvT (J2J98_11250); glycine cleavage system H protein: gcvH (J2J98_11255).
* Formate <=> CO2. Formate + NAD+ <=> H+ + CO2 + NADH (R00519, EC 1.17.1.9). Catalysed by formate dehydrogenase major subunit: fdhF (J2J98_19635); formate dehydrogenase iron-sulfur subunit: J2J98_19640; formate dehydrogenase subunit delta: J2J98_19625; formate dehydrogenase subunit gamma: J2J98_19645.
* Glycolate <=> Glyoxylate. Glycolate + NADP+ <=> Glyoxylate + NADPH + H+ (R00465, EC 1.1.1.79). Catalysed by glyoxylate/hydroxypyruvate reductase: J2J98_00910, J2J98_23275.
* Glycolate => Glyoxylate. Glycolate + Acceptor <=> Glyoxylate + Reduced acceptor (R00476, EC 1.1.99.14). Catalysed by glycolate dehydrogenase FAD-linked subunit: J2J98_03960; glycolate dehydrogenase FAD-binding subunit: glcE; glycolate dehydrogenase iron-sulfur subunit: glcF.
* Glycolate <=> Glyoxylate. Glycolate + NAD+ <=> Glyoxylate + NADH + H+ (R00717, EC 1.1.1.26). Catalysed by glyoxylate reductase: J2J98_00705.
* L-Glutamate => L-Glutamine. ATP + L-Glutamate + Ammonia <=> ADP + Orthophosphate + L-Glutamine (R00253, EC 6.3.1.2). Catalysed by glutamine synthetase: J2J98_03525, J2J98_06580, glnA (J2J98_10535), J2J98_14575, J2J98_15630, glnT (J2J98_25880), glnA (J2J98_26155).
* Hydroxypyruvate <=> 2-Hydroxy-3-oxopropanoate (R01394, EC 5.3.1.22). Catalysed by hydroxypyruvate isomerase: J2J98_16985, hyi (J2J98_21370).
* D-Glycerate <=> 2-Hydroxy-3-oxopropanoate. D-Glycerate + NAD+ <=> 2-Hydroxy-3-oxopropanoate + NADH + H+ (R01745, EC 1.1.1.60). Catalysed by 2-hydroxy-3-oxopropionate reductase: J2J98_21375.
* D-Glycerate <=> 2-Hydroxy-3-oxopropanoate. D-Glycerate + NADP+ <=> 2-Hydroxy-3-oxopropanoate + NADPH + H+ (R01747, EC 1.1.1.60). Catalysed by 2-hydroxy-3-oxopropionate reductase: J2J98_21375.
* D-Glycerate => 2-Phospho-D-glycerate. D-Glycerate + ATP <=> 2-Phospho-D-glycerate + ADP (R08572, EC 2.7.1.165). Catalysed by glycerate 2-kinase: J2J98_09105.
* Acetate => Acetyl-CoA. ATP + Acetate + CoA <=> AMP + Diphosphate + Acetyl-CoA (R00235, EC 6.2.1.1). Catalysed by acetyl-CoA synthetase: J2J98_19175, acs (J2J98_20890).
* 4-Hydroxy-2-oxoglutarate <=> Pyruvate + Glyoxylate (R00470, EC 4.1.3.42). Catalysed by 2-dehydro-3-deoxyphosphogluconate aldolase / (4S)-4-hydroxy-2-oxoglutarate aldolase: J2J98_18505.
* N-Formylderivatives => Formate. Formamide + H2O <=> Formate + Ammonia (R00524, EC 3.5.1.49). Catalysed by formamidase: J2J98_28550.
* N-Formylderivatives => Formate. N-Formyl-L-glutamate + H2O <=> Formate + L-Glutamate (R00525, EC 3.5.1.68). Catalysed by N-formylglutamate deformylase: hutG (J2J98_24345).
* N-Formylderivatives => Formate. 10-Formyltetrahydrofolate + H2O <=> Formate + Tetrahydrofolate (R00944, EC 3.5.1.10). Catalysed by formyltetrahydrofolate deformylase: purU (J2J98_01135), purU (J2J98_25875).
* meso-Tartaric acid <=> 2-Hydroxy-3-oxosuccinate. meso-Tartaric acid + NAD+ <=> 2-Hydroxy-3-oxosuccinate + NADH + H+ (R02545, EC 1.1.1.93). Catalysed by tartrate dehydrogenase/decarboxylase / D-malate dehydrogenase: J2J98_23260.
* (R,R)-Tartaric acid <=> 2-Hydroxy-3-oxosuccinate. (R,R)-Tartaric acid + NAD+ <=> 2-Hydroxy-3-oxosuccinate + NADH + H+ (R06180, EC 1.1.1.93). Catalysed by tartrate dehydrogenase/decarboxylase / D-malate dehydrogenase: J2J98_23260.

[Compounds on the reference map, across all species]
Oxygen; CO2; Ammonia; Pyruvate; Acetyl-CoA; L-Glutamate; 2-Oxoglutarate; Hydrogen peroxide; Acetate; Oxaloacetate; Glycine; Succinate; Glyoxylate; L-Aspartate; Formate; L-Glutamine; L-Serine; Succinyl-CoA; Propanoyl-CoA; Glycerone phosphate; Butanoyl-CoA; (S)-Malate; Citrate; Glycolate; Hydroxypyruvate; 3-Phospho-D-glycerate; Oxalate; D-Glycerate; Glycolaldehyde; Isocitrate; Oxalyl-CoA; Acetoacetyl-CoA; cis-Aconitate; meso-Tartaric acid; 2-Phospho-D-glycerate; (S)-Methylmalonyl-CoA; Formyl-CoA; Crotonoyl-CoA; Pentanoyl-CoA; (R,R)-Tartaric acid; Dihydroxyfumarate; 2-Phosphoglycolate; 4-Hydroxy-2-oxoglutarate; 2-Hydroxy-3-oxopropanoate; D-Ribulose 1,5-bisphosphate; (R)-Methylmalonyl-CoA; Ethylene glycol; Mesaconate; 3-Ethylmalate; 3-Oxalomalate; 3-Propylmalate; Formyl phosphate; 2-Hydroxy-3-oxoadipate; 2-Hydroxy-3-oxosuccinate; trans-2,3-Epoxysuccinate; (R)-3-Hydroxybutanoyl-CoA; L-threo-3-Methylaspartate; L-Malyl-CoA; Iminoaspartate; L-erythro-3-Methylmalyl-CoA; 2-Methylfumaryl-CoA; N-Formylderivatives; (2S)-Ethylmalonyl-CoA; (2S)-Methylsuccinyl-CoA; D-erythro-3-Hydroxyaspartate; (2R)-Ethylmalonyl-CoA; D-Ribulose 1-phosphate

[Modules complete in this genome]
* Glyoxylate cycle (M00012)
* Propanoyl-CoA metabolism, propanoyl-CoA => succinyl-CoA (M00741)
* Glycine cleavage system (M00621)

[Related pathways]
* Glycolysis / Gluconeogenesis; Citrate cycle (TCA cycle); Pentose phosphate pathway; Ascorbate and aldarate metabolism; Fatty acid degradation; Purine metabolism; Alanine, aspartate and glutamate metabolism; Glycine, serine and threonine metabolism; Cysteine and methionine metabolism; Pyruvate metabolism; Carbon fixation by Calvin cycle; Vitamin B6 metabolism; Nitrogen metabolism
